Fatty acid biosynthesis in Enteractinococcus helveticum

Class: Lipid metabolism. Proteins placed by automatic annotation (unreviewed entries).

Member: beta-ketoacyl-[acyl-carrier-protein] synthase III (EC 2.3.1.180). Genes: fabH (A6F49_01040, A0A1B7LVD2)
  malonyl-[ACP] + acetyl-CoA + H(+) = 3-oxobutanoyl-[ACP] + CO2 + CoA [RHEA:12080]
Member: beta-ketoacyl-[acyl-carrier-protein] synthase I (EC 2.3.1.41); beta-ketoacyl-[acyl-carrier-protein] synthase II (EC 2.3.1.179). Genes: A6F49_01030 (A0A1B7LVC7)
  a fatty acyl-[ACP] + malonyl-[ACP] + H(+) = a 3-oxoacyl-[ACP] + holo-[ACP] + CO2 [RHEA:22836]
  (9Z)-hexadecenoyl-[ACP] + malonyl-[ACP] + H(+) = 3-oxo-(11Z)-octadecenoyl-[ACP] + holo-[ACP] + CO2 [RHEA:55040]
Other members. Genes: acpP (A6F49_01035, A0A1B7LVC6)
